A KEGG organism pathway
Organism: Cyprinus carpio (common carp) (Eukaryotes > Animals > Fishes > Cypriniformes)
The steps and any description are KEGG's general ones. This genome's genes are matched to them by orthology.

Interactions and regulation (reference wiring, genes placed by orthology):
* dchs2/dchs1a/109103613 [DCHS1_2] indirectly activates the complex of wwc1/109046189 [WWC1] + nf2b/nf2a + frmd6/zgc:172136/109111360 [FRMD6].
* rassf1/109046503 [RASSF1] activates stk3/109100225 [STK3].
* stk3/109100225 [STK3] activates lats1 group (lats1, lats2, 109059330 [LATS1_2], 109096341 [LATS1_2], 109113114 [LATS1_2]) and mob1a by phosphorylation.
* lats1 group inhibits wwtr1/109073035 [YAP1]/109112134 [WWTR1] by phosphorylation.
* rassf6/109097479 [RASSF6] inhibits stk3/109100225 [STK3].
* 109053686 [FAT4] indirectly activates the complex of wwc1/109046189 [WWC1] + nf2b/nf2a + frmd6/zgc:172136/109111360 [FRMD6].
* 109053141 [CSNK1E]/109053144 [CSNK1E] indirectly activates the complex of wwc1/109046189 [WWC1] + nf2b/nf2a + frmd6/zgc:172136/109111360 [FRMD6].
* wwc1/109046189 [WWC1] indirectly activates the complex of 109059128 [SAV1]/109059146 [SAV1] + stk3/109100225 [STK3].
* rassf4a inhibits stk3/109100225 [STK3].
* lats1 group inhibits 109073035 [YAP1] by phosphorylation.
* ajuba group (ajuba, wtip, 109064678 [AJUBA], 109072518 [AJUBA], 109101031 [AJUBA], 109105249 [AJUBA]) inhibits 109059128 [SAV1]/109059146 [SAV1] and lats1 group.
* wwtr1/109073035 [YAP1]/109112134 [WWTR1] binds tead1a group (tead1a, 109051313 [TEAD], 109070887 [TEAD], 109091683 [TEAD], 109099349 [TEAD]).
* dchs2/dchs1a/109103613 [DCHS1_2] indirectly activates the complex of wwc1/109046189 [WWC1] + nf2b/nf2a.
* 109053686 [FAT4] indirectly activates the complex of wwc1/109046189 [WWC1] + nf2b/nf2a.
* 109053141 [CSNK1E]/109053144 [CSNK1E] indirectly activates the complex of wwc1/109046189 [WWC1] + nf2b/nf2a.
* wwc1/109046189 [WWC1] indirectly activates the complex of 109059128 [SAV1]/109059146 [SAV1] + stk3/109100225 [STK3].
* 109073035 [YAP1] binds tead1a group.
* lats1 group inhibits 109073035 [YAP1].
* pak1/109098722 [PAK1] indirectly activates tead1a group.

Genes:
* 109098722: LOW QUALITY PROTEIN: serine/threonine-protein kinase PAK 1-like [K04409; EC 2.7.11.1]
* pak1 (109110512): LOW QUALITY PROTEIN: serine/threonine-protein kinase PAK 1 [K04409; EC 2.7.11.1]
* stk3 (109091699): serine/threonine-protein kinase 3 [K04412]
* 109100225: serine/threonine-protein kinase 3-like [K04412]
* mob1a (109074170): MOB kinase activator 1A [K06685]
* 109059330: serine/threonine-protein kinase LATS1-like isoform X1 [K08791; EC 2.7.11.1]
* lats1 (109074566): LOW QUALITY PROTEIN: serine/threonine-protein kinase LATS1 [K08791; EC 2.7.11.1]
* 109096341: serine/threonine-protein kinase LATS2-like [K08791; EC 2.7.11.1]
* lats2 (109096784): LOW QUALITY PROTEIN: serine/threonine-protein kinase LATS2-like [K08791; EC 2.7.11.1]
* 109113114: serine/threonine-protein kinase LATS1-like [K08791; EC 2.7.11.1]
* 109053141: casein kinase I-like isoform X1 [K08960; EC 2.7.11.1]
* 109053144: casein kinase I-like [K08960; EC 2.7.11.1]
* 109051313: transcriptional enhancer factor TEF-5-like isoform X1 [K09448]
* 109070887: transcriptional enhancer factor TEF-3-like [K09448]
* 109091683: transcriptional enhancer factor TEF-5-like isoform X1 [K09448]
* 109099349: transcriptional enhancer factor TEF-5-like isoform X1 [K09448]
* tead1a (109107506): transcriptional enhancer factor TEF-1a [K09448]
* 109046503: Ras association domain-containing protein 1 [K09850]
* rassf1 (109046504): Ras association domain-containing protein 1 [K09850]
* rassf4a (109100682): ras association domain-containing protein 4a isoform X1 [K09851]
* 109097479: Ras association domain-containing protein 6 [K09854]
* rassf6 (109097486): Ras association domain-containing protein 6 [K09854]
* dchs2 (109053645): LOW QUALITY PROTEIN: protocadherin-23-like [K16507]
* dchs1a (109095798): protocadherin-16-like [K16507]
* 109103613: protocadherin-16-like [K16507]
* 109053686: protocadherin Fat 4 [K16669]
* ajuba (109064673): LIM domain-containing protein ajuba [K16682]
* 109064678: LIM domain-containing protein ajuba-like [K16682]
* 109072518: Wilms tumor protein 1-interacting protein homolog [K16682]
* wtip (109093717): Wilms tumor protein 1-interacting protein homolog [K16682]
* 109101031: LIM domain-containing protein 1 isoform X1 [K16682]
* 109105249: LIM domain-containing protein 1-like [K16682]
* nf2b (109069793): merlin [K16684]
* nf2a (109071310): merlin [K16684]
* wwc1 (109045666): protein KIBRA [K16685]
* 109046189: protein KIBRA [K16685]
* 109059128: protein salvador homolog 1-like [K16686]
* 109059146: protein salvador homolog 1 isoform X1 [K16686]
* 109073035: transcriptional coactivator YAP1-like isoform X1 [K16687]
* wwtr1 (109068909): WW domain-containing transcription regulator protein 1 [K16820]
* 109112134: WW domain-containing transcription regulator protein 1 [K16820]
* zgc:172136 (109100945): FERM domain-containing protein 1 [K16821]
* 109111360: FERM domain-containing protein 6 [K16822]
* frmd6 (109111362): FERM domain-containing protein 6 [K16822]

The pathway described above: Hippo signaling pathway - multiple species - Cyprinus carpio (common carp)
KEGG pathway ccar04392
Class: Environmental Information Processing > Signal transduction
